Urea degradation in Hymenobacter taeanensis

Class: Nitrogen metabolism. Proteins placed by automatic annotation (unreviewed entries).

Sub-pathway: CO(2) and NH(3) from urea (urease route)
Step 1 of 1: urease (EC 3.5.1.5). Genes: ureB (HMJ29_10325, A0A6M6BFE5), ureC (HMJ29_10330, A0A6M6BH54)
  urea + 2 H2O + H(+) = hydrogencarbonate + 2 NH4(+) [RHEA:20557]
